Cell Envelope Biosynthesis in Vibrio pacinii DSM 19139
Subsystem of EMBL GEMs Vibrio pacinii DSM 19139, a genome-scale metabolic model of Vibrio pacinii DSM 19139. It holds 108 reactions and 37 genes.
The model file names no subsystems; reactions are grouped by the subsystem or pathway that their identifiers have in BiGG, VMH, KEGG or MetaCyc, so a group may be only a fragment of its pathway.

1. 3-oxoacyl-[acyl-carrier-protein] reductase (n-C4:0), EC 1.1.1.100
   Acetoacetyl-ACP + H+ + NADPH <-> (3R)-3-Hydroxyacyl-[acyl-carrier protein] + NADP+  (cytosol)
   Genes: WP_038173068.1 or WP_038173396.1 or WP_038176410.1

2. 3-hydroxyacyl-[acyl-carrier-protein] dehydratase (n-C4:0), EC 4.2.1.58
   (3R)-3-Hydroxyacyl-[acyl-carrier protein] -> But-2-enoyl-[acyl-carrier protein] + H2O  (cytosol)
   Genes: WP_038174011.1 or WP_038174756.1

3. Enoyl-[acyl-carrier-protein] reductase (NADH) (n-C4:0), EC 2.3.1.-
   But-2-enoyl-[acyl-carrier protein] + H+ + NADH -> Butyryl-ACP (n-C4:0ACP) + NAD+  (cytosol)

4. 3-oxoacyl-[acyl-carrier-protein] synthase (n-C6:0), EC 2.3.1.86
   Butyryl-ACP (n-C4:0ACP) + H+ + Malonyl-[acyl-carrier protein] -> 3-Oxohexanoyl-[acyl-carrier protein] + Acyl carrier protein + CO2  (cytosol)
   Genes: WP_038172881.1 or WP_038173298.1 or WP_038173302.1 or WP_038176434.1 or WP_038177059.1

5. 3-oxoacyl-[acyl-carrier-protein] reductase (n-C6:0), EC 2.3.1.86
   3-Oxohexanoyl-[acyl-carrier protein] + H+ + NADPH <-> (R)-3-Hydroxyhexanoyl-[acyl-carrier protein] + NADP+  (cytosol)
   Genes: WP_038173068.1 or WP_038173396.1 or WP_038176410.1

6. 3-hydroxyacyl-[acyl-carrier-protein] dehydratase (n-C6:0), EC 4.2.1.59
   (R)-3-Hydroxyhexanoyl-[acyl-carrier protein] -> H2O + Trans-Hex-2-enoyl-[acyl-carrier protein]  (cytosol)
   Genes: WP_038174011.1 or WP_038174756.1

7. Enoyl-[acyl-carrier-protein] reductase (NADH) (n-C6:0), EC 2.3.1.-
   H+ + NADH + Trans-Hex-2-enoyl-[acyl-carrier protein] -> Hexanoyl-ACP (n-C6:0ACP) + NAD+  (cytosol)

8. 3-oxoacyl-[acyl-carrier-protein] synthase (n-C8:0), EC 2.3.1.86
   H+ + Hexanoyl-ACP (n-C6:0ACP) + Malonyl-[acyl-carrier protein] -> 3-Oxooctanoyl-[acyl-carrier protein] + Acyl carrier protein + CO2  (cytosol)
   Genes: WP_038172881.1 or WP_038173298.1 or WP_038173302.1 or WP_038176434.1 or WP_038177059.1

9. 3-oxoacyl-[acyl-carrier-protein] reductase (n-C8:0), EC 2.3.1.86
   3-Oxooctanoyl-[acyl-carrier protein] + H+ + NADPH <-> (R)-3-Hydroxyoctanoyl-[acyl-carrier protein] + NADP+  (cytosol)
   Genes: WP_038173068.1 or WP_038173396.1 or WP_038176410.1

10. 3-hydroxyacyl-[acyl-carrier-protein] dehydratase (n-C8:0), EC 4.2.1.59
   (R)-3-Hydroxyoctanoyl-[acyl-carrier protein] -> H2O + Trans-Oct-2-enoyl-[acyl-carrier protein]  (cytosol)
   Genes: WP_038174011.1 or WP_038174756.1

11. Enoyl-[acyl-carrier-protein] reductase (NADH) (n-C8:0), EC 2.3.1.-
   H+ + NADH + Trans-Oct-2-enoyl-[acyl-carrier protein] -> NAD+ + Octanoyl-ACP (n-C8:0ACP)  (cytosol)

12. 3-oxoacyl-[acyl-carrier-protein] synthase (n-C10:0), EC 2.3.1.86
   H+ + Malonyl-[acyl-carrier protein] + Octanoyl-ACP (n-C8:0ACP) -> 3-Oxodecanoyl-[acyl-carrier protein] + Acyl carrier protein + CO2  (cytosol)
   Genes: WP_038172881.1 or WP_038173298.1 or WP_038173302.1 or WP_038176434.1 or WP_038177059.1

13. 3-oxoacyl-[acyl-carrier-protein] reductase (n-C10:0), EC 2.3.1.86
   3-Oxodecanoyl-[acyl-carrier protein] + H+ + NADPH <-> (R)-3-Hydroxydecanoyl-[acyl-carrier protein] + NADP+  (cytosol)
   Genes: WP_038173068.1 or WP_038173396.1 or WP_038176410.1

14. 3-hydroxyacyl-[acyl-carrier-protein] dehydratase (n-C10:0), EC 4.2.1.59
   (R)-3-Hydroxydecanoyl-[acyl-carrier protein] -> H2O + Trans-Dec-2-enoyl-[acyl-carrier protein]  (cytosol)
   Genes: WP_038174011.1 or WP_038174756.1

15. Trans-2-decenoyl-ACP isomerase
   Trans-Dec-2-enoyl-[acyl-carrier protein] <-> Cis-dec-3-enoyl-[acyl-carrier protein] (n-C10:1)  (cytosol)
   Genes: WP_038174756.1

16. 3-oxoacyl-[acyl-carrier-protein] synthase (n-C12:1), EC 2.3.1.41
   Cis-dec-3-enoyl-[acyl-carrier protein] (n-C10:1) + H+ + Malonyl-[acyl-carrier protein] -> 3-oxo-cis-dodec-5-enoyl-[acyl-carrier protein] + Acyl carrier protein + CO2  (cytosol)
   Genes: WP_038173298.1 or WP_038173302.1 or WP_038176434.1 or WP_038177059.1

17. 3-oxoacyl-[acyl-carrier-protein] reductase (n-C12:1), EC 1.1.1.100
   3-oxo-cis-dodec-5-enoyl-[acyl-carrier protein] + H+ + NADPH -> (R)-3-hydroxy-cis-dodec-5-enoyl-[acyl-carrier protein] + NADP+  (cytosol)
   Genes: WP_038173068.1 or WP_038173396.1 or WP_038176410.1

18. 3-hydroxyacyl-[acyl-carrier-protein] dehydratase (n-C12:1), EC 4.2.1.61
   (R)-3-hydroxy-cis-dodec-5-enoyl-[acyl-carrier protein] -> H2O + Trans-3-cis-5-dodecenoyl-[acyl-carrier protein]  (cytosol)
   Genes: WP_038174011.1 or WP_038174756.1

19. Enoyl-[acyl-carrier-protein] reductase (NADH) (n-C12:1), EC 1.3.1.9
   H+ + NADH + Trans-3-cis-5-dodecenoyl-[acyl-carrier protein] -> Cis-dodec-5-enoyl-[acyl-carrier protein] (n-C12:1) + NAD+  (cytosol)

20. 3-oxoacyl-[acyl-carrier-protein] synthase (n-C14:1), EC 2.3.1.41
   Cis-dodec-5-enoyl-[acyl-carrier protein] (n-C12:1) + H+ + Malonyl-[acyl-carrier protein] -> 3-oxo-cis-myristol-7-eoyl-[acyl-carrier protein] + Acyl carrier protein + CO2  (cytosol)
   Genes: WP_038173298.1 or WP_038173302.1 or WP_038176434.1 or WP_038177059.1

21. 3-oxoacyl-[acyl-carrier-protein] reductase (n-C14:1), EC 1.1.1.100
   3-oxo-cis-myristol-7-eoyl-[acyl-carrier protein] + H+ + NADPH -> (R)-3-hydroxy-cis-myristol-7-eoyl-[acyl-carrier protein] + NADP+  (cytosol)
   Genes: WP_038173068.1 or WP_038173396.1 or WP_038176410.1

22. 3-hydroxyacyl-[acyl-carrier-protein] dehydratase (n-C14:1), EC 4.2.1.61
   (R)-3-hydroxy-cis-myristol-7-eoyl-[acyl-carrier protein] -> H2O + Trans-3-cis-7-myristoleoyl-[acyl-carrier protein]  (cytosol)
   Genes: WP_038174011.1 or WP_038174756.1

23. Enoyl-[acyl-carrier-protein] reductase (NADPH) (n-C14:1), EC 1.3.1.10
   H+ + NADPH + Trans-3-cis-7-myristoleoyl-[acyl-carrier protein] -> NADP+ + Cis-tetradec-7-enoyl-[acyl-carrier protein] (n-C14:1)  (cytosol)

24. 3-oxoacyl-[acyl-carrier-protein] synthase (n-C16:1), EC 2.3.1.41
   H+ + Malonyl-[acyl-carrier protein] + Cis-tetradec-7-enoyl-[acyl-carrier protein] (n-C14:1) -> 3-oxo-cis-palm-9-eoyl-[acyl-carrier protein] + Acyl carrier protein + CO2  (cytosol)
   Genes: WP_038173298.1 or WP_038173302.1 or WP_038176434.1 or WP_038177059.1

25. 3-oxoacyl-[acyl-carrier-protein] reductase (n-C16:1), EC 1.1.1.100
   3-oxo-cis-palm-9-eoyl-[acyl-carrier protein] + H+ + NADPH -> (R)-3-hydroxy-cis-palm-9-eoyl-[acyl-carrier protein] + NADP+  (cytosol)
   Genes: WP_038173068.1 or WP_038173396.1 or WP_038176410.1

26. 3-hydroxyacyl-[acyl-carrier-protein] dehydratase (n-C16:1), EC 4.2.1.61
   (R)-3-hydroxy-cis-palm-9-eoyl-[acyl-carrier protein] -> H2O + Trans-3-cis-9-palmitoleoyl-[acyl-carrier protein]  (cytosol)
   Genes: WP_038174011.1 or WP_038174756.1

27. Enoyl-[acyl-carrier-protein] reductase (NADPH) (n-C16:1), EC 1.3.1.10
   H+ + NADPH + Trans-3-cis-9-palmitoleoyl-[acyl-carrier protein] -> Cis-hexadec-9-enoyl-[acyl-carrier protein] (n-C16:1) + NADP+  (cytosol)

28. 3-oxoacyl-[acyl-carrier-protein] synthase (n-C18:1), EC 2.3.1.179
   H+ + Cis-hexadec-9-enoyl-[acyl-carrier protein] (n-C16:1) + Malonyl-[acyl-carrier protein] -> 3-oxo-cis-vacc-11-enoyl-[acyl-carrier protein] + Acyl carrier protein + CO2  (cytosol)
   Genes: WP_038172881.1 or WP_038173298.1 or WP_038173302.1 or WP_038176434.1 or WP_038177059.1

29. 3-oxoacyl-[acyl-carrier-protein] reductase (n-C18:1), EC 1.1.1.100
   3-oxo-cis-vacc-11-enoyl-[acyl-carrier protein] + H+ + NADPH -> (R)-3-hydroxy-cis-vacc-11-enoyl-[acyl-carrier protein] + NADP+  (cytosol)
   Genes: WP_038173068.1 or WP_038173396.1 or WP_038176410.1

30. 3-hydroxyacyl-[acyl-carrier-protein] dehydratase (n-C18:1), EC 4.2.1.61
   (R)-3-hydroxy-cis-vacc-11-enoyl-[acyl-carrier protein] -> H2O + Trans-3-cis-11-vacceoyl-[acyl-carrier protein]  (cytosol)
   Genes: WP_038174011.1 or WP_038174756.1

31. Enoyl-[acyl-carrier-protein] reductase (NADPH) (n-C18:1), EC 1.3.1.10
   H+ + NADPH + Trans-3-cis-11-vacceoyl-[acyl-carrier protein] -> NADP+ + Cis-octadec-11-enoyl-[acyl-carrier protein] (n-C18:1)  (cytosol)

32. Acyl-[acyl-carrier-protein] synthetase (n-C14:0), EC 6.2.1.20
   Acyl carrier protein + ATP + Tetradecanoate (n-C14:0) -> AMP + Myristoyl-ACP (n-C14:0ACP) + Diphosphate  (cytosol)
   Genes: WP_038172840.1

33. 3-oxoacyl-[acyl-carrier-protein] synthase (n-C16:0), EC 2.3.1.86
   H+ + Malonyl-[acyl-carrier protein] + Myristoyl-ACP (n-C14:0ACP) -> 3-Oxohexadecanoyl-[acyl-carrier protein] + Acyl carrier protein + CO2  (cytosol)
   Genes: WP_038172881.1 or WP_038173298.1 or WP_038173302.1 or WP_038176434.1 or WP_038177059.1

34. 3-oxoacyl-[acyl-carrier-protein] reductase (n-C16:0), EC 2.3.1.86
   3-Oxohexadecanoyl-[acyl-carrier protein] + H+ + NADPH <-> R-3-hydroxypalmitoyl-[acyl-carrier protein] + NADP+  (cytosol)
   Genes: WP_038173068.1 or WP_038173396.1 or WP_038176410.1

35. 3-hydroxyacyl-[acyl-carrier-protein] dehydratase (n-C16:0), EC 4.2.1.59
   R-3-hydroxypalmitoyl-[acyl-carrier protein] -> H2O + Trans-Hexadec-2-enoyl-[acyl-carrier protein]  (cytosol)
   Genes: WP_038174011.1 or WP_038174756.1

36. Enoyl-[acyl-carrier-protein] reductase (NADPH) (n-C16:0), EC 1.3.1.10
   H+ + NADPH + Trans-Hexadec-2-enoyl-[acyl-carrier protein] -> NADP+ + Palmitoyl-ACP (n-C16:0ACP)  (cytosol)

37. 3-oxoacyl-[acyl-carrier-protein] synthase (n-C18:0), EC 2.3.1.41
   H+ + Malonyl-[acyl-carrier protein] + Palmitoyl-ACP (n-C16:0ACP) -> 3-Oxooctadecanoyl-[acyl-carrier protein] + Acyl carrier protein + CO2  (cytosol)
   Genes: WP_038172881.1 or WP_038173298.1 or WP_038173302.1 or WP_038176434.1 or WP_038177059.1

38. 3-oxoacyl-[acyl-carrier-protein] reductase (n-C18:0), EC 1.1.1.100
   3-Oxooctadecanoyl-[acyl-carrier protein] + H+ + NADPH <-> (R)-3-Hydroxyoctadecanoyl-[acyl-carrier protein] + NADP+  (cytosol)
   Genes: WP_038173068.1 or WP_038173396.1 or WP_038176410.1

39. 3-hydroxyacyl-[acyl-carrier-protein] dehydratase (n-C18:0), EC 4.2.1.61
   (R)-3-Hydroxyoctadecanoyl-[acyl-carrier protein] -> H2O + Trans-octadec-2-enoyl-[acyl-carrier protein]  (cytosol)
   Genes: WP_038174011.1 or WP_038174756.1

40. Enoyl-[acyl-carrier-protein] reductase (NADPH) (n-C18:0), EC 1.3.1.10
   H+ + NADPH + Trans-octadec-2-enoyl-[acyl-carrier protein] -> NADP+ + Octadecanoyl-ACP (n-C18:0ACP)  (cytosol)

41. Acyl-[acyl-carrier-protein] synthetase  (n-C14:1), EC 6.2.1.20
   Acyl carrier protein + ATP + Tetradecenoate (n-C14:1) -> AMP + Diphosphate + Cis-tetradec-7-enoyl-[acyl-carrier protein] (n-C14:1)  (cytosol)
   Genes: WP_038172840.1

42. Fatty-acyl-ACP hydrolase, EC 3.1.2.14
   H2O + Cis-tetradec-7-enoyl-[acyl-carrier protein] (n-C14:1) -> Acyl carrier protein + H+ + Tetradecenoate (n-C14:1)  (cytosol)
   Genes: WP_084186029.1

43. Acyl-[acyl-carrier-protein] synthetase  (n-C16:0), EC 6.2.1.20
   Acyl carrier protein + ATP + Hexadecanoate (n-C16:0) -> AMP + Palmitoyl-ACP (n-C16:0ACP) + Diphosphate  (cytosol)
   Genes: WP_038172840.1

44. Fatty-acyl-ACP hydrolase, EC 3.1.2.14
   H2O + Palmitoyl-ACP (n-C16:0ACP) -> Acyl carrier protein + H+ + Hexadecanoate (n-C16:0)  (cytosol)
   Genes: WP_084186029.1

45. Acyl-[acyl-carrier-protein] synthetase  (n-C16:1)
   Acyl carrier protein + ATP + Hexadecenoate (n-C16:1) -> AMP + Cis-hexadec-9-enoyl-[acyl-carrier protein] (n-C16:1) + Diphosphate  (cytosol)
   Genes: WP_038172840.1

46. Fatty-acyl-ACP hydrolase, EC 3.1.2.14
   H2O + Cis-hexadec-9-enoyl-[acyl-carrier protein] (n-C16:1) -> Acyl carrier protein + H+ + Hexadecenoate (n-C16:1)  (cytosol)
   Genes: WP_084186029.1

47. Acyl-[acyl-carrier-protein] synthetase  (n-C18:1)
   Acyl carrier protein + ATP + Octadecenoate (n-C18:1) -> AMP + Cis-octadec-11-enoyl-[acyl-carrier protein] (n-C18:1) + Diphosphate  (cytosol)
   Genes: WP_038172840.1

48. Acyl-[acyl-carrier-protein] synthetase  (n-C18:0), EC 6.2.1.20
   Acyl carrier protein + ATP + Octadecanoate (n-C18:0) -> AMP + Octadecanoyl-ACP (n-C18:0ACP) + Diphosphate  (cytosol)
   Genes: WP_038172840.1

49. Acyl-[acyl-carrier-protein] synthetase  (n-C12:0), EC 6.2.1.
   Acyl carrier protein + ATP + Dodecanoate (n-C12:0) -> AMP + Dodecanoyl-ACP (n-C12:0ACP) + Diphosphate  (cytosol)
   Genes: WP_038172840.1

50. 3-oxoacyl-[acyl-carrier-protein] synthase (n-C14:0), EC 2.3.1.86
   Dodecanoyl-ACP (n-C12:0ACP) + H+ + Malonyl-[acyl-carrier protein] -> 3-Oxotetradecanoyl-[acyl-carrier protein] + Acyl carrier protein + CO2  (cytosol)
   Genes: WP_038172881.1 or WP_038173298.1 or WP_038173302.1 or WP_038176434.1 or WP_038177059.1

51. 3-oxoacyl-[acyl-carrier-protein] reductase (n-C14:0), EC 2.3.1.86
   3-Oxotetradecanoyl-[acyl-carrier protein] + H+ + NADPH <-> (R)-3-Hydroxytetradecanoyl-[acyl-carrier protein] + NADP+  (cytosol)
   Genes: WP_038173068.1 or WP_038173396.1 or WP_038176410.1

52. 3-hydroxyacyl-[acyl-carrier-protein] dehydratase (n-C14:0), EC 4.2.1.59
   (R)-3-Hydroxytetradecanoyl-[acyl-carrier protein] -> H2O + Trans-Tetradec-2-enoyl-[acyl-carrier protein]  (cytosol)
   Genes: WP_038174011.1 or WP_038174756.1

53. Enoyl-[acyl-carrier-protein] reductase (NADH) (n-C14:0), EC 2.3.1.-
   H+ + NADH + Trans-Tetradec-2-enoyl-[acyl-carrier protein] -> Myristoyl-ACP (n-C14:0ACP) + NAD+  (cytosol)

54. Fatty-acyl-ACP hydrolase, EC 3.1.2.14
   H2O + Myristoyl-ACP (n-C14:0ACP) -> Acyl carrier protein + H+ + Tetradecanoate (n-C14:0)  (cytosol)
   Genes: WP_084186029.1

55. Acyl-[acyl-carrier-protein] synthetase  (n-C10:0), EC 6.2.1.20
   Acyl carrier protein + ATP + Decanoate (n-C10:0) -> AMP + Decanoyl-ACP (n-C10:0ACP) + Diphosphate  (cytosol)
   Genes: WP_038172840.1

56. 3-oxoacyl-[acyl-carrier-protein] synthase (n-C12:0), EC 2.3.1.86
   Decanoyl-ACP (n-C10:0ACP) + H+ + Malonyl-[acyl-carrier protein] -> 3-Oxododecanoyl-[acyl-carrier protein] + Acyl carrier protein + CO2  (cytosol)
   Genes: WP_038172881.1 or WP_038173298.1 or WP_038173302.1 or WP_038176434.1 or WP_038177059.1

57. 3-oxoacyl-[acyl-carrier-protein] reductase (n-C12:0), EC 2.3.1.86
   3-Oxododecanoyl-[acyl-carrier protein] + H+ + NADPH <-> (R)-3-Hydroxydodecanoyl-[acyl-carrier protein] + NADP+  (cytosol)
   Genes: WP_038173068.1 or WP_038173396.1 or WP_038176410.1

58. 3-hydroxyacyl-[acyl-carrier-protein] dehydratase (n-C12:0), EC 4.2.1.59
   (R)-3-Hydroxydodecanoyl-[acyl-carrier protein] -> H2O + Trans-Dodec-2-enoyl-[acyl-carrier protein]  (cytosol)
   Genes: WP_038174011.1 or WP_038174756.1

59. Enoyl-[acyl-carrier-protein] reductase (NADPH) (n-C12:0), EC 2.3.1.86
   H+ + NADPH + Trans-Dodec-2-enoyl-[acyl-carrier protein] -> Dodecanoyl-ACP (n-C12:0ACP) + NADP+  (cytosol)

60. Fatty-acyl-ACP hydrolase, EC 3.1.2.21
   Dodecanoyl-ACP (n-C12:0ACP) + H2O -> Acyl carrier protein + Dodecanoate (n-C12:0) + H+  (cytosol)
   Genes: WP_084186029.1

61. Acyl-[acyl-carrier-protein] synthetase  (n-C8:0), EC 6.2.1.
   Acyl carrier protein + ATP + Octanoate (n-C8:0) -> AMP + Octanoyl-ACP (n-C8:0ACP) + Diphosphate  (cytosol)
   Genes: WP_038172840.1

62. Fatty-acyl-ACP hydrolase, EC 3.1.2.21
   H2O + Octanoyl-ACP (n-C8:0ACP) -> Acyl carrier protein + H+ + Octanoate (n-C8:0)  (cytosol)
   Genes: WP_084186029.1

63. Fatty-acyl-ACP hydrolase, EC 3.1.2.21
   Decanoyl-ACP (n-C10:0ACP) + H2O -> Acyl carrier protein + Decanoate (n-C10:0) + H+  (cytosol)
   Genes: WP_084186029.1

64. Enoyl-[acyl-carrier-protein] reductase (NADPH) (n-C6:0), EC 2.3.1.86
   H+ + NADPH + Trans-Hex-2-enoyl-[acyl-carrier protein] -> Hexanoyl-ACP (n-C6:0ACP) + NADP+  (cytosol)

65. D-alanine-D-alanine ligase (reversible), EC 6.3.2.4
   2 D-Alanine + ATP <-> ADP + D-Alanyl-D-alanine + H+ + Phosphate  (cytosol)
   Genes: WP_038176559.1

66. UDP-N-acetylmuramoyl-L-alanyl-D-glutamyl-meso-2,6-diaminopimeloyl-D-alanyl-D-alanine synthetase, EC 6.3.2.10
   D-Alanyl-D-alanine + ATP + UDP-N-acetylmuramoyl-L-alanyl-D-gamma-glutamyl-meso-2,6-diaminopimelate -> ADP + H+ + Phosphate + UDP-N-acetylmuramoyl-L-alanyl-D-glutamyl-meso-2,6-diaminopimeloyl-D-alanyl-D-alanine  (cytosol)
   Genes: WP_038174127.1

67. Phospho-N-acetylmuramoyl-pentapeptide-transferase (meso-2,6-diaminopimelate), EC 2.7.8.13
   Undecaprenyl phosphate + UDP-N-acetylmuramoyl-L-alanyl-D-glutamyl-meso-2,6-diaminopimeloyl-D-alanyl-D-alanine -> Undecaprenyl-diphospho-N-acetylmuramoyl-L-alanyl-D-glutamyl-meso-2,6-diaminopimeloyl-D-alanyl-D-alanine + UMP  (cytosol)
   Genes: WP_038174124.1

68. UDP-N-acetylglucosamine-N-acetylmuramyl-(pentapeptide)pyrophosphoryl-undecaprenol N-acetylglucosamine transferase, EC 2.4.1.227
   UDP-N-acetyl-D-glucosamine + Undecaprenyl-diphospho-N-acetylmuramoyl-L-alanyl-D-glutamyl-meso-2,6-diaminopimeloyl-D-alanyl-D-alanine -> H+ + Undecaprenyl-diphospho-N-acetylmuramoyl-(N-acetylglucosamine)-L-ala-D-glu-meso-2,6-diaminopimeloyl-D-ala-D-ala + UDP  (cytosol)
   Genes: WP_038174120.1

69. Fatty-acid-CoA ligase (decanoate transport via vectoral Co-A coupling)
   ATP [cytosol] + CoA [cytosol] + Decanoate (n-C10:0) [periplasm] + H+ [periplasm] -> AMP [cytosol] + Decanoyl-CoA (n-C10:0CoA) [cytosol] + H+ [cytosol] + Diphosphate [cytosol]
   Genes: WP_038172894.1

70. Fatty-acid-CoA thioesterase (decanoate), EC 3.1.2.2
   Decanoyl-CoA (n-C10:0CoA) + H2O -> CoA + Decanoate (n-C10:0) + H+  (cytosol)
   Genes: WP_038172830.1

71. Fatty-acid-CoA ligase (dodecanoate transport via vectoral Co-A coupling)
   ATP [cytosol] + CoA [cytosol] + Dodecanoate (n-C12:0) [periplasm] + H+ [periplasm] -> AMP [cytosol] + Dodecanoyl-CoA (n-C12:0CoA) [cytosol] + H+ [cytosol] + Diphosphate [cytosol]
   Genes: WP_038172894.1

72. Fatty-acid-CoA thioesterase (dodecanoate), EC 3.1.2.2
   Dodecanoyl-CoA (n-C12:0CoA) + H2O -> CoA + Dodecanoate (n-C12:0) + H+  (cytosol)
   Genes: WP_038172830.1

73. Fatty-acid-CoA ligase (tetradecanoate transport via vectoral Co-A coupling)
   ATP [cytosol] + CoA [cytosol] + H+ [periplasm] + Tetradecanoate (n-C14:0) [periplasm] -> AMP [cytosol] + H+ [cytosol] + Diphosphate [cytosol] + Tetradecanoyl-CoA (n-C14:0CoA) [cytosol]
   Genes: WP_038172894.1

74. Fatty-acid-CoA thioesterase (tetradecanoate), EC 3.1.2.2
   H2O + Tetradecanoyl-CoA (n-C14:0CoA) -> CoA + H+ + Tetradecanoate (n-C14:0)  (cytosol)
   Genes: WP_038172830.1 or WP_038173196.1

75. Fatty-acid-CoA ligase (tetradecenoate transport via vectoral Co-A coupling)
   ATP [cytosol] + CoA [cytosol] + H+ [periplasm] + Tetradecenoate (n-C14:1) [periplasm] -> AMP [cytosol] + H+ [cytosol] + Diphosphate [cytosol] + Tetradecenoyl-CoA (n-C14:1CoA) [cytosol]
   Genes: WP_038172894.1

76. Fatty-acid-CoA thioesterase (tetradecenoate)
   H2O + Tetradecenoyl-CoA (n-C14:1CoA) -> CoA + H+ + Tetradecenoate (n-C14:1)  (cytosol)
   Genes: WP_038172830.1

77. Fatty-acid-CoA ligase (hexadecanoate transport via vectoral Co-A coupling)
   ATP [cytosol] + CoA [cytosol] + H+ [periplasm] + Hexadecanoate (n-C16:0) [periplasm] -> AMP [cytosol] + H+ [cytosol] + Palmitoyl-CoA (n-C16:0CoA) [cytosol] + Diphosphate [cytosol]
   Genes: WP_038172894.1

78. Fatty-acid-CoA thioesterase (hexadecanoate), EC 3.1.2.22
   H2O + Palmitoyl-CoA (n-C16:0CoA) -> CoA + H+ + Hexadecanoate (n-C16:0)  (cytosol)
   Genes: WP_038172830.1 or WP_038173196.1

79. Fatty-acid-CoA ligase (hexadecenoate transport via vectoral Co-A coupling)
   ATP [cytosol] + CoA [cytosol] + H+ [periplasm] + Hexadecenoate (n-C16:1) [periplasm] -> AMP [cytosol] + H+ [cytosol] + Hexadecenoyl-CoA (n-C16:1CoA) [cytosol] + Diphosphate [cytosol]
   Genes: WP_038172894.1

80. Fatty-acid-CoA thioesterase (hexadecenoate)
   H2O + Hexadecenoyl-CoA (n-C16:1CoA) -> CoA + H+ + Hexadecenoate (n-C16:1)  (cytosol)
   Genes: WP_038172830.1 or WP_038173196.1

81. Fatty-acid-CoA ligase (octadecanoate transport via vectoral Co-A coupling)
   ATP [cytosol] + CoA [cytosol] + H+ [periplasm] + Octadecanoate (n-C18:0) [periplasm] -> AMP [cytosol] + H+ [cytosol] + Diphosphate [cytosol] + Stearoyl-CoA (n-C18:0CoA) [cytosol]
   Genes: WP_038172894.1

82. Fatty-acid-CoA thioesterase (octadecanoate), EC 3.1.2.2
   H2O + Stearoyl-CoA (n-C18:0CoA) -> CoA + H+ + Octadecanoate (n-C18:0)  (cytosol)
   Genes: WP_038172830.1

83. Fatty-acid-CoA ligase (octadecenoate transport via vectoral Co-A coupling)
   ATP [cytosol] + CoA [cytosol] + H+ [periplasm] + Octadecenoate (n-C18:1) [periplasm] -> AMP [cytosol] + H+ [cytosol] + Octadecenoyl-CoA (n-C18:1CoA) [cytosol] + Diphosphate [cytosol]
   Genes: WP_038172894.1

84. Fatty-acid-CoA thioesterase (octadecenoate)
   H2O + Octadecenoyl-CoA (n-C18:1CoA) -> CoA + H+ + Octadecenoate (n-C18:1)  (cytosol)
   Genes: WP_038172830.1

85. Fatty-acid-CoA ligase (hexanoate transport via vectoral Co-A coupling)
   ATP [cytosol] + CoA [cytosol] + H+ [periplasm] + Hexanoate (n-C6:0) [periplasm] -> AMP [cytosol] + H+ [cytosol] + Hexanoyl-CoA (n-C6:0CoA) [cytosol] + Diphosphate [cytosol]
   Genes: WP_038172894.1

86. Fatty-acid-CoA thioesterase (hexanoate)
   H2O + Hexanoyl-CoA (n-C6:0CoA) -> CoA + H+ + Hexanoate (n-C6:0)  (cytosol)
   Genes: WP_038172830.1

87. Fatty-acid-CoA ligase (octanoate transport via vectoral Co-A coupling)
   ATP [cytosol] + CoA [cytosol] + H+ [periplasm] + Octanoate (n-C8:0) [periplasm] -> AMP [cytosol] + H+ [cytosol] + Octanoyl-CoA (n-C8:0CoA) [cytosol] + Diphosphate [cytosol]
   Genes: WP_038172894.1

88. Fatty-acid-CoA thioesterase (octanoate)
   H2O + Octanoyl-CoA (n-C8:0CoA) -> CoA + H+ + Octanoate (n-C8:0)  (cytosol)
   Genes: WP_038172830.1

89. Glucosamine-1-phosphate N-acetyltransferase, EC 2.3.1.157
   Acetyl-CoA + D-Glucosamine 1-phosphate -> N-Acetyl-D-glucosamine 1-phosphate + CoA + H+  (cytosol)
   Genes: WP_038175772.1

90. UDP-N-acetylglucosamine diphosphorylase, EC 2.7.7.23
   N-Acetyl-D-glucosamine 1-phosphate + H+ + UTP -> Diphosphate + UDP-N-acetyl-D-glucosamine  (cytosol)
   Genes: WP_038175772.1

91. UDP-N-acetylglucosamine 1-carboxyvinyltransferase, EC 2.5.1.7
   Phosphoenolpyruvate + UDP-N-acetyl-D-glucosamine -> Phosphate + UDP-N-acetyl-3-O-(1-carboxyvinyl)-D-glucosamine  (cytosol)
   Genes: WP_038173623.1

92. UDP-N-acetylenolpyruvoylglucosamine reductase, EC 1.3.1.98
   H+ + NADPH + UDP-N-acetyl-3-O-(1-carboxyvinyl)-D-glucosamine -> NADP+ + UDP-N-acetylmuramate  (cytosol)
   Genes: WP_038176159.1

93. UDP-N-acetylmuramoyl-L-alanine synthetase, EC 6.3.2.8
   L-Alanine + ATP + UDP-N-acetylmuramate -> ADP + H+ + Phosphate + UDP-N-acetylmuramoyl-L-alanine  (cytosol)
   Genes: WP_038174119.1

94. UDP-N-acetylmuramoyl-L-alanyl-D-glutamate synthetase, EC 6.3.2.9
   ATP + D-Glutamate + UDP-N-acetylmuramoyl-L-alanine -> ADP + H+ + Phosphate + UDP-N-acetylmuramoyl-L-alanyl-D-glutamate  (cytosol)
   Genes: WP_038174123.1

95. UDP-N-acetylmuramoyl-L-alanyl-D-glutamyl-meso-2,6-diaminopimelate synthetase, EC 6.3.2.13
   Meso-2,6-Diaminoheptanedioate + ATP + UDP-N-acetylmuramoyl-L-alanyl-D-glutamate -> ADP + H+ + Phosphate + UDP-N-acetylmuramoyl-L-alanyl-D-gamma-glutamyl-meso-2,6-diaminopimelate  (cytosol)
   Genes: WP_038174128.1

96. Glucose-1-phosphate thymidylyltransferase, EC 2.7.7.24
   DTTP + D-Glucose 1-phosphate + H+ -> DTDPglucose + Diphosphate  (cytosol)
   Genes: WP_038175373.1

97. DTDPglucose 4,6-dehydratase, EC 4.2.1.46
   DTDPglucose -> DTDP-4-dehydro-6-deoxy-D-glucose + H2O  (cytosol)
   Genes: WP_038175374.1 or WP_084185980.1

98. DTDP-4-dehydrorhamnose 3,5-epimerase, EC 5.1.3.13
   DTDP-4-dehydro-6-deoxy-D-glucose -> DTDP-4-dehydro-6-deoxy-L-mannose  (cytosol)
   Genes: WP_038175370.1

99. DTDP-4-dehydrorhamnose reductase, EC 1.1.1.133
   DTDP-4-dehydro-6-deoxy-L-mannose + H+ + NADPH -> DTDP-L-rhamnose + NADP+  (cytosol)
   Genes: WP_038175372.1

100. UTP-glucose-1-phosphate uridylyltransferase (irreversible), EC 2.7.7.9
   D-Glucose 1-phosphate + H+ + UTP -> Diphosphate + UDPglucose  (cytosol)
   Genes: WP_038175282.1

101. Glutamine-fructose-6-phosphate transaminase, EC 2.6.1.16
   D-Fructose 6-phosphate + L-Glutamine -> D-Glucosamine 6-phosphate + L-Glutamate  (cytosol)
   Genes: WP_038173672.1

102. Phosphoglucosamine mutase, EC 5.4.2.10
   D-Glucosamine 1-phosphate <-> D-Glucosamine 6-phosphate  (cytosol)
   Genes: WP_038173898.1

103. Glutamate racemase, EC 5.1.1.3
   D-Glutamate <-> L-Glutamate  (cytosol)
   Genes: WP_038175629.1

104. Myo-inositol 1-phosphatase, EC 3.1.3.25
   H2O + 1D-myo-Inositol 1-phosphate -> Myo-Inositol + Phosphate  (cytosol)
   Genes: WP_038175046.1

105. Phosphlipase A (phosphatidylethanolamine)
   H2O + 0.02 Phosphatidylethanolamine (ecoli) -> H+ + 0.36 Hexadecanoate (n-C16:0) + 0.07 Hexadecenoate (n-C16:1) + 0.5 Octadecenoate (n-C18:1) + 0.02 Tetradecanoate (n-C14:0) + 0.05 Tetradecenoate (n-C14:1) + 0.02 Acyl-glycerophosphoethanolamine (E.coli)  (cytosol)

106. Lysophospholipase L (acyl-glycerophosphoethanolamine)
   H2O + 0.02 Acyl-glycerophosphoethanolamine (E.coli) -> Sn-Glycero-3-phosphoethanolamine + H+ + 0.36 Hexadecanoate (n-C16:0) + 0.07 Hexadecenoate (n-C16:1) + 0.5 Octadecenoate (n-C18:1) + 0.02 Tetradecanoate (n-C14:0) + 0.05 Tetradecenoate (n-C14:1)  (cytosol)

107. Undecaprenyl-diphosphatase
   H2O + Undecaprenyl diphosphate -> H+ + Phosphate + Undecaprenyl phosphate  (cytosol)
   Genes: WP_038173333.1 or WP_038173809.1

108. Undecaprenyl-diphosphatase (periplasm)
   H2O + Undecaprenyl diphosphate -> H+ + Phosphate + Undecaprenyl phosphate  (extracellular space)
   Genes: WP_038173809.1

Genes: WP_038174011.1, WP_038174756.1, WP_038173068.1, WP_038173396.1, WP_038176410.1, WP_038172881.1, WP_038173298.1, WP_038173302.1, WP_038176434.1, WP_038177059.1, WP_038172840.1, WP_038176559.1, WP_084186029.1, WP_038172830.1, WP_038173196.1, WP_038172894.1, WP_038175772.1, WP_038175373.1, WP_038175282.1, WP_038173672.1, WP_038175629.1, WP_038175046.1, WP_038174124.1, WP_038173898.1, WP_038175370.1, WP_038175372.1, WP_038175374.1, WP_084185980.1, WP_038174128.1, WP_038173623.1, WP_038174120.1, WP_038174123.1, WP_038174119.1, WP_038176159.1, WP_038173333.1, WP_038173809.1, WP_038174127.1